CTP biosynthesis via salvage pathway in Flagellimonas alvinocaridis

Class: Pyrimidine metabolism. Proteins placed by automatic annotation (unreviewed entries).

Sub-pathway: CTP from cytidine
Step 1 of 3: uridine/cytidine kinase (EC 2.7.1.48). Genes: EZV76_07300 (A0A4S8RP13)
  uridine + ATP = UMP + ADP + H(+) [RHEA:16825]
  cytidine + ATP = CMP + ADP + H(+) [RHEA:24674]
